AMP biosynthesis via salvage pathway in Peltaster fructicola

Class: Purine metabolism. Proteins placed by automatic annotation (unreviewed entries).

Sub-pathway: AMP from adenosine
Step 1 of 1: adenosine kinase (EC 2.7.1.20). Genes: AMS68_001684 (A0A6H0XN40)
  adenosine + ATP = AMP + ADP + H(+) [RHEA:20824]
